Organism: Candidatus Liberibacter africanus PTSAPSY. Proteins placed by automatic annotation (unreviewed entries).

Member: apolipoprotein N-acyltransferase (EC 2.3.1.269). Genes: lnt (G293_03010, A0A0G3I4P5)
  N-terminal S-1,2-diacyl-sn-glyceryl-L-cysteinyl-[lipoprotein] + a glycerophospholipid = N-acyl-S-1,2-diacyl-sn-glyceryl-L-cysteinyl-[lipoprotein] + a 2-acyl-sn-glycero-3-phospholipid + H(+) [RHEA:48228]

Pathway: lipoprotein biosynthesis (N-acyl transfer) (protein modification) in Candidatus Liberibacter africanus PTSAPSY.
